Thhalv10014547m.g targets
Eutrema salsugineum, PlantRegMap

Method: promoter motif matches that lie in conserved elements or pass the FunTFBS conservation filter

Targets with a functional binding site (FunTFBS) (14):
Thhalv10000131m.g, Thhalv10003823m.g, Thhalv10005424m.g, Thhalv10011444m.g, Thhalv10014181m.g, Thhalv10018738m.g, Thhalv10022195m.g, Thhalv10022755m.g, Thhalv10022864m.g, Thhalv10024663m.g, Thhalv10025746m.g, Thhalv10026163m.g, Thhalv10027416m.g, Thhalv10028623m.g

Targets with a motif in a conserved element (53):
Thhalv10020999m.g, Thhalv10011732m.g, Thhalv10005120m.g, Thhalv10027107m.g, Thhalv10008856m.g, Thhalv10021365m.g, Thhalv10004583m.g, Thhalv10022582m.g, Thhalv10010591m.g, Thhalv10016738m.g, Thhalv10023756m.g, Thhalv10016973m.g, Thhalv10018918m.g, Thhalv10025542m.g, Thhalv10017248m.g, Thhalv10025270m.g, Thhalv10018260m.g, Thhalv10008254m.g, Thhalv10020538m.g, Thhalv10025998m.g, Thhalv10018417m.g, Thhalv10014464m.g, Thhalv10013914m.g, Thhalv10021903m.g, Thhalv10027874m.g,
Thhalv10024330m.g, Thhalv10007768m.g, Thhalv10008770m.g, Thhalv10018596m.g, Thhalv10025128m.g, Thhalv10016082m.g, Thhalv10017742m.g, Thhalv10018493m.g, Thhalv10011895m.g, Thhalv10004603m.g, Thhalv10007460m.g, Thhalv10020504m.g, Thhalv10012747m.g, Thhalv10001365m.g, Thhalv10010481m.g, Thhalv10014495m.g, Thhalv10011350m.g, Thhalv10001368m.g, Thhalv10022910m.g, Thhalv10021499m.g, Thhalv10002785m.g, Thhalv10002464m.g, Thhalv10025750m.g, Thhalv10003775m.g, Thhalv10021689m.g,
Thhalv10001506m.g, Thhalv10021123m.g, Thhalv10027264m.g
